# A6I4W3
Organism: Rattus norvegicus (translated from human by orthology)
Identifier: A6I4W3

Regulation collected from pathway and interaction resources:
1. A0A0G2JSI8 regulates transcription of A6I4W3 [HTRIdb; PMID 20610535]
2. Foxp3 regulates transcription of A6I4W3 [HTRIdb; PMID 20554955]